# Fluorobenzoate degradation - Gordonia bronchialis
KEGG pathway gbr00364
Organism: Gordonia bronchialis (Prokaryotes > Bacteria > Actinomycetota > Gordonia)
Projected from a reference pathway through KEGG orthologs, so not all of it need apply to this organism.
Class: Metabolism > Xenobiotics biodegradation and metabolism

Reactions:
2-Fluorobenzoate => 2-Fluorocyclohexadiene-cis,cis-1,2-diol-1-carboxylate. 2-Fluorobenzoate + NADH + H+ + Oxygen <=> 2-Fluorocyclohexadiene-cis,cis-1,2-diol-1-carboxylate + NAD+ (R08100, EC 1.14.12.10). Catalysed by benzoate/toluate 1,2-dioxygenase subunit alpha: Gbro_4158; benzoate/toluate 1,2-dioxygenase subunit beta: Gbro_4159; benzoate/toluate 1,2-dioxygenase reductase component: Gbro_4160.
2-Fluorobenzoate => 6-Fluorocyclohexadiene-cis,cis-1,2-diol-1-carboxylate. 2-Fluorobenzoate + NADH + H+ + Oxygen <=> 6-Fluorocyclohexadiene-cis,cis-1,2-diol-1-carboxylate + NAD+ (R08101, EC 1.14.12.10). Catalysed by benzoate/toluate 1,2-dioxygenase subunit alpha: Gbro_4158; benzoate/toluate 1,2-dioxygenase subunit beta: Gbro_4159; benzoate/toluate 1,2-dioxygenase reductase component: Gbro_4160.
3-Fluorocatechol => 2-Fluoro-cis,cis-muconate. 3-Fluorocatechol + Oxygen <=> 2-Fluoro-cis,cis-muconate (R08114, EC 1.13.11.1). Catalysed by catechol 1,2-dioxygenase: Gbro_4154.
5-Fluoromuconolactone => 2-Maleylacetate. 5-Fluoromuconolactone + H2O <=> 2-Maleylacetate + Hydrofluoric acid (R08120, EC 3.1.1.45). Catalysed by carboxymethylenebutenolidase: Gbro_0293.
4-Fluorocatechol => 3-Fluoro-cis,cis-muconate. 4-Fluorocatechol + Oxygen <=> 3-Fluoro-cis,cis-muconate (R08115, EC 1.13.11.1). Catalysed by catechol 1,2-dioxygenase: Gbro_4154.
4-Fluoromuconolactone => 2-Maleylacetate. 4-Fluoromuconolactone + H2O <=> 2-Maleylacetate + Hydrofluoric acid (R08121, EC 3.1.1.45). Catalysed by carboxymethylenebutenolidase: Gbro_0293.
3-Fluorobenzoate => 3-Fluorocyclohexadiene-cis,cis-1,2-diol-1-carboxylate. 3-Fluorobenzoate + NADH + Oxygen + H+ <=> 3-Fluorocyclohexadiene-cis,cis-1,2-diol-1-carboxylate + NAD+ (R08108, EC 1.14.12.10). Catalysed by benzoate/toluate 1,2-dioxygenase subunit alpha: Gbro_4158; benzoate/toluate 1,2-dioxygenase subunit beta: Gbro_4159; benzoate/toluate 1,2-dioxygenase reductase component: Gbro_4160.
3-Fluorobenzoate => 5-Fluorocyclohexadiene-cis,cis-1,2-diol-1-carboxylate. 3-Fluorobenzoate + NADH + H+ + Oxygen <=> 5-Fluorocyclohexadiene-cis,cis-1,2-diol-1-carboxylate + NAD+ (R08109, EC 1.14.12.10). Catalysed by benzoate/toluate 1,2-dioxygenase subunit alpha: Gbro_4158; benzoate/toluate 1,2-dioxygenase subunit beta: Gbro_4159; benzoate/toluate 1,2-dioxygenase reductase component: Gbro_4160.
4-Fluorobenzoate => 4-Fluorocyclohexadiene-cis,cis-1,2-diol-1-carboxylate. 4-Fluorobenzoate + NADH + H+ + Oxygen <=> 4-Fluorocyclohexadiene-cis,cis-1,2-diol-1-carboxylate + NAD+ (R08110, EC 1.14.12.10). Catalysed by benzoate/toluate 1,2-dioxygenase subunit alpha: Gbro_4158; benzoate/toluate 1,2-dioxygenase subunit beta: Gbro_4159; benzoate/toluate 1,2-dioxygenase reductase component: Gbro_4160.
